A KEGG organism pathway
Organism: Alicyclobacillus cycloheptanicus (Prokaryotes > Bacteria > Bacilli > Alicyclobacillus)
The steps and any description are KEGG's general ones. This genome's genes are matched to them by orthology.

## Genes
* JI721_11130: C1 family peptidase [K01372; EC 3.4.22.40]
* hutH (JI721_02800): histidine ammonia-lyase [K01745; EC 4.3.1.3]

Name of this pathway: Cornified envelope formation - Alicyclobacillus cycloheptanicus
KEGG pathway acyc04382
Class: Organismal Systems > Development and regeneration
